Organism: Zostera marina
Source: MapMan bin assignment (PLAZA 5.0)

Genes assigned to this bin (2):
- Zosma05g21190
- Zosma07g03070

MapMan bin: Nucleotide metabolism > pyrimidines > de novo biosynthesis > carbamoyl phosphate synthetase heterodimer > large subunit
Identifier: 6.2.1.1.1
Parent bin: Nucleotide metabolism > pyrimidines > de novo biosynthesis > carbamoyl phosphate synthetase heterodimer
